# Trim31
Organism: Mus musculus (translated from human by orthology)
Identifier: Q8R0K2
Protein name: E3 ubiquitin-protein ligase TRIM31

Regulation collected from pathway and interaction resources:
- Binding partners, no direction known: Magea10 [HINT, HPRD, IntAct, Lit-BM-17, SPIKE; PMID 25590999, 16189514, 25416956]; Magea3 [HINT, HPRD, IntAct, Lit-BM-17, SPIKE; PMID 25590999, 16189514, 25416956]; Magea5 [HINT, HPRD, IntAct, Lit-BM-17, SPIKE; PMID 25590999, 16189514, 25416956]; Traf2 [HPRD, SPIKE; PMID 16189514, 16713569]; Ube2d1 [HINT, Lit-BM-17, SPIKE; PMID 21143188, 27929086, 34016972, 34650049, 35217669, 19549727]; Ube2d2 [HINT, Lit-BM-17, SPIKE; PMID 21143188, 19549727]; Ube2d3 [HINT, Lit-BM-17, SPIKE; PMID 21143188, 34584221, 19549727]; Ube2k [HuRI, IntAct; PMID 32296183, 32814053]